Fatty acid beta-oxidation in Gordonia spumicola

Class: Lipid metabolism. Proteins placed by automatic annotation (unreviewed entries).

Member: enoyl-CoA hydratase (EC 4.2.1.17). Genes: echA21 (nbrc107696_35000, A0A7I9VCM9)
  a (3S)-3-hydroxyacyl-CoA = a (2E)-enoyl-CoA + H2O [RHEA:16105]
  a 4-saturated-(3S)-3-hydroxyacyl-CoA = a (3E)-enoyl-CoA + H2O [RHEA:20724]
Member: enoyl-CoA hydratase (EC 4.2.1.17); 3-hydroxyacyl-CoA dehydrogenase (EC 1.1.1.35). Genes: fadB (nbrc107696_20600, A0A7I9V8P5)
  a (3S)-3-hydroxyacyl-CoA = a (2E)-enoyl-CoA + H2O [RHEA:16105]
  a (3S)-3-hydroxyacyl-CoA + NAD(+) = a 3-oxoacyl-CoA + NADH + H(+) [RHEA:22432]
  a 4-saturated-(3S)-3-hydroxyacyl-CoA = a (3E)-enoyl-CoA + H2O [RHEA:20724]
